Organism: Varunaivibrio sulfuroxidans. Proteins placed by automatic annotation (unreviewed entries).

Member: L-erythrulose-1-phosphate isomerase (EC 5.3.1.33). Genes: tpiA (EDD55_102233, A0A4V2UP18)
  L-erythrulose 1-phosphate = D-erythrulose 4-phosphate [RHEA:49588]

Pathway: erythritol degradation (carbohydrate metabolism) in Varunaivibrio sulfuroxidans.
